A KEGG organism pathway
Organism: Campylobacter novaezeelandiae (Prokaryotes > Bacteria > Campylobacterota > Campylobacter)
Genes are placed on KEGG's reference pathway by orthology. The organism may not use every step.
Only part of this genome's gene assignments is listed here.

Genes:
- CNZW441b_0709: short-chain dehydrogenase/reductase [K00076; EC 1.1.1.159]

The pathway described above: Secondary bile acid biosynthesis - Campylobacter novaezeelandiae
KEGG pathway cnv00121
Class: Metabolism > Lipid metabolism
